Organism: Physcomitrium patens
Source: MapMan bin assignment (PLAZA 5.0)

Cohesin regulator complex (6):
- LOC112276798 (structural maintenance of chromosomes protein 3)
- LOC112280010 (sister chromatid cohesion 1 protein 1)
- LOC112283240 (sister chromatid cohesion 1 protein 4)
- LOC112283552 (sister chromatid cohesion 1 protein 4)
- LOC112286739 (sister-chromatid cohesion protein 3)
- Pp3c12_10030

Cohesin loading (4):
LOC112276370, LOC112277676, LOC112287869, LOC112292035

Cohesin establishment (6):
- LOC112273308 (sister chromatid cohesion protein PDS5 homolog A)
- LOC112275526 (sister chromatid cohesion protein PDS5 homolog A)
- LOC112287633 (sister chromatid cohesion protein PDS5 homolog A)
- LOC112288834 (protein CHROMOSOME TRANSMISSION FIDELITY 7)
- Pp3c9_20340
- Pp3c9_20349

Cohesin dissociation (3):
- LOC112275466 (uncharacterized LOC112275466)
- LOC112276441 (uncharacterized LOC112276441)
- LOC112285826 (separase)

Spindle assembly checkpoint machinery (13):
LOC112273310, LOC112273495, LOC112277001, LOC112280969, LOC112284075, LOC112285005, LOC112288646, LOC112289301, LOC112289830, LOC112290470, LOC112293737, LOC112294880, LOC112295459

II spindle orientation (2):
LOC112278530, LOC112293005

MapMan bin: Cell cycle organisation > mitosis and meiosis > sister chromatid separation
Identifier: 13.3.4
Parent bin: Cell cycle organisation > mitosis and meiosis
Child terms with annotated genes: Cell cycle organisation > mitosis and meiosis > sister chromatid separation > cohesin regulator complex (6); Cell cycle organisation > mitosis and meiosis > sister chromatid separation > cohesin loading (4); Cell cycle organisation > mitosis and meiosis > sister chromatid separation > cohesin establishment (6); Cell cycle organisation > mitosis and meiosis > sister chromatid separation > cohesin dissociation (3); Cell cycle organisation > mitosis and meiosis > sister chromatid separation > spindle assembly checkpoint machinery (13); Cell cycle organisation > mitosis and meiosis > sister chromatid separation > meiosis II spindle orientation (2)
